Organism: Mus musculus (translated from human by orthology)

Regulation collected from pathway and interaction resources:
- Marchf9 (E3 ubiquitin-protein ligase MARCHF9) inhibits [this gene product] [SIGNOR; PMID 19457934]
- Ilf3 (Interleukin enhancer-binding factor 3) regulates transcription of [this gene product] [TRRUST; PMID 7651394]
- Rfx5 (DNA-binding protein Rfx5) induces transcription of [this gene product] [ENCODE-distal, ENCODE-proximal, KEGG, TRRUST, DoRothEA confidence A; PMID 11258423]
- Rfxank (DNA-binding protein RFXANK) induces transcription of [this gene product] [TRRUST; PMID 11258423]
- Rfxap (Regulatory factor X-associated protein) induces transcription of [this gene product] [TRRUST; PMID 11258423]
- Transcription factors without a cited paper, each regulates transcription of [this gene product]: Nfya [HOCOMOCO, JASPAR, KEGG, DoRothEA confidence C]; Nfyc [HOCOMOCO, KEGG, DoRothEA confidence C]; Stat1 [KEGG, PAZAR, DoRothEA confidence A]
- Binding partners, no direction known: Aplp1 [HPRD, SPIKE; PMID 16169070]; Cd74 [HINT, HPRD, IntAct, Lit-BM-17, Macrophage, SPIKE; PMID 16242130, 28364043, 38687785, 25241761, 2391366]; Hcrt [HINT, SPIKE; PMID 14769912, 33961781, 17145710]; Lrif1 [HPRD, SPIKE; PMID 16169070]; Sh3gl2 [HPRD, SPIKE; PMID 16169070, 16713569]; Tle1 [HPRD, SPIKE; PMID 16169070]; Unc119 [HPRD, SPIKE; PMID 16169070]

Target: H2-Aa
Identifier: P14438
Protein name: H-2 class II histocompatibility antigen, A-U alpha chain (Fragment)